Sulfur relay system - Bacillus anthracis H9401
KEGG pathway bax04122
Organism: Bacillus anthracis H9401 (Prokaryotes > Bacteria > Bacilli > Bacillus)
The steps and any description are KEGG's general ones. This genome's genes are matched to them by orthology.
Class: Genetic Information Processing > Folding, sorting and degradation

## Interactions and regulation (reference wiring, genes placed by orthology)
H9401_4414 [iscS]/H9401_4449 [iscS]/H9401_4675 [iscS] activates H9401_1506 [TST].
H9401_4414 [iscS]/H9401_4449 [iscS]/H9401_4675 [iscS] activates H9401_0742 [tusA].
H9401_2030 [moaD]/H9401_3442 [moaD]/H9401_4746 [moaD] binds H9401_2027 [moeB]/H9401_3445 [moeB]/H9401_4751 [moeB].
H9401_2030 [moaD]/H9401_3442 [moaD]/H9401_4746 [moaD] activates H9401_2029 [MOCS2B]/H9401_3443 [MOCS2B]/H9401_4747 [MOCS2B].
H9401_4414 [iscS]/H9401_4449 [iscS]/H9401_4675 [iscS] activates H9401_2027 [moeB]/H9401_3445 [moeB]/H9401_4751 [moeB].
H9401_4414 [iscS]/H9401_4449 [iscS]/H9401_4675 [iscS] activates H9401_4674 [thiI].
H9401_4674 [thiI] binds H9401_0702 [thiF].
H9401_0700 [thiS] activates H9401_0702 [thiF].

## Genes
H9401_4414: Cysteine desulfurase / Selenocysteine lyase [K04487; EC 2.8.1.7]
H9401_4449: Cystathionine gamma-lyase [K04487; EC 2.8.1.7]
H9401_4675: Aminotransferase, class V [K04487; EC 2.8.1.7]
H9401_1506: Thiosulfate sulfurtransferase [K01011; EC 2.8.1.1, 2.8.1.2]
H9401_0742: Hypothetical Protein [K04085; EC 2.8.1.-]
H9401_4413: tRNA (5-methylaminomethyl-2-thiouridylate)-methyltransferase [K00566; EC 2.8.1.13]
H9401_2029: Molybdopterin converting factor, subunit 2 [K03635; EC 2.8.1.12]
H9401_3443: Molybdopterin converting factor, subunit 2 [K03635; EC 2.8.1.12]
H9401_4747: Molybdopterin converting factor, subunit 2 [K03635; EC 2.8.1.12]
H9401_2026: GTP cyclohydrolase subunit MoaA [K03639; EC 4.1.99.22]
H9401_3447: Molybdenum cofactor biosynthesis protein A [K03639; EC 4.1.99.22]
H9401_4753: Molybdenum cofactor biosynthesis protein A [K03639; EC 4.1.99.22]
H9401_2030: Molybdopterin converting factor, subunit [K03636]
H9401_3442: Molybdopterin converting factor, subunit [K03636]
H9401_4746: Molybdopterin converting factor, subunit [K03636]
H9401_2027: Molybdopterin biosynthesis MoeB protein [K21029; EC 2.7.7.80]
H9401_3445: Molybdopterin biosynthesis protein MoeB [K21029; EC 2.7.7.80]
H9401_4751: Molybdopterin biosynthesis protein MoeB [K21029; EC 2.7.7.80]
H9401_4750: Molybdenum cofactor biosynthesis protein C [K03637; EC 4.6.1.17]
H9401_4792: Molybdenum cofactor biosynthesis protein B [K03638; EC 2.7.7.75]
H9401_4674: thiamine biosynthesis protein thiI [K03151; EC 2.8.1.4]
H9401_0700: Thiamine biosynthesis protein [K03154]
H9401_0702: HesA/moeB/thiF family protein [K03148; EC 2.7.7.73]
